Organism: Heliophilum fasciatum. Proteins placed by automatic annotation (unreviewed entries).

Sub-pathway: biotin from 7,8-diaminononanoate
Step 2 of 2: biotin synthase (EC 2.8.1.6). Genes: bioB (EDD73_101186, A0A4R2RZJ2)
  (4R,5S)-dethiobiotin + (sulfur carrier)-SH + 2 reduced [2Fe-2S]-[ferredoxin] + 2 S-adenosyl-L-methionine = (sulfur carrier)-H + biotin + 2 5'-deoxyadenosine + 2 L-methionine + 2 oxidized [2Fe-2S]-[ferredoxin] [RHEA:22060]

Pathway: biotin biosynthesis (cofactor biosynthesis) in Heliophilum fasciatum.
